Ergothioneine biosynthesis in Kribbella qitaiheensis

Class: Amino-acid biosynthesis. Proteins placed by automatic annotation (unreviewed entries).

Member: glutamate--cysteine ligase (EC 6.3.2.2). Genes: egtA (F1D05_08740, A0A7G6WVD6)
  L-cysteine + L-glutamate + ATP = gamma-L-glutamyl-L-cysteine + ADP + phosphate + H(+) [RHEA:13285]
Member: L-histidine N(alpha)-methyltransferase (EC 2.1.1.44). Genes: egtD (F1D05_08725, A0A7G6WVD3)
  L-histidine + 3 S-adenosyl-L-methionine = hercynine + 3 S-adenosyl-L-homocysteine + 3 H(+) [RHEA:38471]
Member: gamma-glutamyl hercynylcysteine S-oxide synthase (EC 1.14.99.50). Genes: egtB (F1D05_08735, A0A7G6WVD5)
  gamma-L-glutamyl-L-cysteine + hercynine + O2 = gamma-L-glutamyl-hercynylcysteine S-oxide + H2O [RHEA:42672]
Member: gamma-glutamyl hercynylcysteine S-oxide hydrolase (EC 3.5.1.118). Genes: egtC (F1D05_08730, A0A7G6WVD4)
  gamma-L-glutamyl-hercynylcysteine S-oxide + H2O = S-(hercyn-2-yl)-L-cysteine S-oxide + L-glutamate [RHEA:42684]
